Organism: Colletotrichum orbiculare MAFF 240422. Proteins placed by automatic annotation (unreviewed entries).

Sub-pathway: L-alpha-aminoadipate from 2-oxoglutarate
Step 1 of 5: homocitrate synthase (EC 2.3.3.14). Genes: Cob_v006605 (A0A484FT90)
  acetyl-CoA + 2-oxoglutarate + H2O = (2R)-homocitrate + CoA + H(+) [RHEA:12929]
Step 3 of 5: homoaconitate hydratase (EC 4.2.1.36). Genes: Cob_v007747 (N4V5H6)
  (2R,3S)-homoisocitrate = cis-homoaconitate + H2O [RHEA:15485]

Sub-pathway: L-lysine from L-alpha-aminoadipate (fungal route)
Step 1 of 3: L-2-aminoadipate reductase (EC 1.2.1.95); L-aminoadipate-semialdehyde dehydrogenase (EC 1.2.1.31). Genes: lys2 (Cob_v001519, N4V5F0)
  (S)-2-amino-6-oxohexanoate + AMP + diphosphate + NADP(+) = L-2-aminoadipate + NADPH + ATP + H(+) [RHEA:46936]
  (S)-2-amino-6-oxohexanoate + NADP(+) + H2O = L-2-aminoadipate + NADPH + 2 H(+) [RHEA:12304]
  (S)-2-amino-6-oxohexanoate + NAD(+) + H2O = L-2-aminoadipate + NADH + 2 H(+) [RHEA:12308]
Step 3 of 3: saccharopine dehydrogenase (NAD(+), L-lysine-forming) (EC 1.5.1.7). Genes: Cob_v006631 (N4V4L7)
  L-saccharopine + NAD(+) + H2O = L-lysine + 2-oxoglutarate + NADH + H(+) [RHEA:12440]

Pathway: L-lysine biosynthesis via AAA pathway (amino-acid biosynthesis) in Colletotrichum orbiculare MAFF 240422.
